MapMan bin: Protein homeostasis > ubiquitin-proteasome system > 26S proteasome > 19S regulatory particle > non-ATPase components > regulatory component RPN2
Species: Cardamine hirsuta
Database: MapMan bin assignment (PLAZA 5.0)
Identifier: 19.2.5.2.2.2
Parent bin: Protein homeostasis > ubiquitin-proteasome system > 26S proteasome > 19S regulatory particle > non-ATPase components

Genes assigned to this bin (3):
- CARHR004210
- CARHR126620
- CARHR004200
